One subsystem of Gut microbiome atlas model msp_1474, a genome-scale metabolic model of unclassified Bacteroidales (metagenomic species pangenome msp_1474): 6 reactions.
The model file names no subsystems; reactions are grouped by the subsystem or pathway that their identifiers have in BiGG, VMH, KEGG or MetaCyc, so a group may be only a fragment of its pathway.

- ATP + Pyridoxal => ADP + Pyridoxal phosphate in the cytosol. ATP:pyridoxal 5'-phosphotransferase (EC 2.7.1.35), no gene assigned.
- NAD + 4-Phosphoerythronate <=> NADH + H+ + 2-Oxo-3-hydroxy-4-phosphobutanoate in the cytosol. 4-phospho-D-erythronate:NAD+ 2-oxidoreductase (EC 1.1.1.290), no gene assigned.
- 2-Oxoglutarate + 4-(Phosphonooxy)-threonine <=> L-Glutamate + 2-Oxo-3-hydroxy-4-phosphobutanoate in the cytosol. O-Phospho-4-hydroxy-L-threonine:2-oxoglutarate aminotransferase (EC 2.6.1.52), no gene assigned.
- NAD + 4-(Phosphonooxy)-threonine <=> NADH + H+ + 2-Amino-3-oxo-4-phosphonooxybutyrate in the cytosol. NAD-dependent threonine 4-phosphate dehydrogenase (EC 1.1.1.262), no gene assigned.
- H+ + 2-Amino-3-oxo-4-phosphonooxybutyrate => CO2 + 3-Amino-2-oxopropyl phosphate in the cytosol. rxn05116, no gene assigned.
- 1-deoxy-D-xylulose5-phosphate + 3-Amino-2-oxopropyl phosphate => 2 H2O + Phosphate + 2 H+ + Pyridoxine phosphate in the cytosol. pyridoxine 5'-phosphate synthase (EC 2.6.99.2), no gene assigned.

Subsystem: Vitamin B6 metabolism